Organism: Nicotiana tomentosiformis
Source: PlantRegMap

Genes with the motif in their promoter (814):
LOC104084441 LOC104084669 LOC104084685 LOC104084705 LOC104084750 LOC104084772 LOC104084794 LOC104084853 LOC104084865 LOC104084901 LOC104084917 LOC104084932 LOC104084933 LOC104084935 LOC104084966 LOC104084994 LOC104085124 LOC104085136 LOC104085238 LOC104085293 LOC104085331 LOC104085340 LOC104085377 LOC104085502 LOC104085503
LOC104085518 LOC104085593 LOC104085696 LOC104085712 LOC104085727 LOC104085755 LOC104085868 LOC104085947 LOC104085997 LOC104086227 LOC104086268 LOC104086311 LOC104086412 LOC104086453 LOC104086517 LOC104086518 LOC104086590 LOC104086631 LOC104086632 LOC104086675 LOC104086719 LOC104086744 LOC104086778 LOC104086863 LOC104086906
LOC104086935 LOC104086988 LOC104087037 LOC104087142 LOC104087176 LOC104087193 LOC104087268 LOC104087292 LOC104087336 LOC104087354 LOC104087360 LOC104087451 LOC104087493 LOC104087606 LOC104087645 LOC104087647 LOC104087666 LOC104087767 LOC104087776 LOC104087779 LOC104087794 LOC104087987 LOC104088014 LOC104088048 LOC104088049
LOC104088074 LOC104088117 LOC104088155 LOC104088212 LOC104088341 LOC104088508 LOC104088518 LOC104088544 LOC104088592 LOC104088622 LOC104088667 LOC104088668 LOC104088801 LOC104088917 LOC104088997 LOC104089128 LOC104089131 LOC104089135 LOC104089192 LOC104089252 LOC104089253 LOC104089344 LOC104089400 LOC104089477 LOC104089496
LOC104089551 LOC104089613 LOC104089690 LOC104089743 LOC104089791 LOC104089806 LOC104089849 LOC104089893 LOC104089970 LOC104090012 LOC104090065 LOC104090245 LOC104090267 LOC104090281 LOC104090307 LOC104090327 LOC104090392 LOC104090487 LOC104090539 LOC104090656 LOC104090684 LOC104090698 LOC104090701 LOC104090732 LOC104090748
LOC104090757 LOC104090768 LOC104090769 LOC104090793 LOC104090857 LOC104090858 LOC104090883 LOC104090924 LOC104090934 LOC104091026 LOC104091076 LOC104091082 LOC104091129 LOC104091174 LOC104091217 LOC104091226 LOC104091242 LOC104091244 LOC104091268 LOC104091310 LOC104091371 LOC104091449 LOC104091463 LOC104091476 LOC104091511
LOC104091520 LOC104091622 LOC104091623 LOC104091638 LOC104091643 LOC104091694 LOC104091741 LOC104091744 LOC104091852 LOC104091979 LOC104091981 LOC104092003 LOC104092091 LOC104092113 LOC104092138 LOC104092234 LOC104092298 LOC104092320 LOC104092356 LOC104092380 LOC104092492 LOC104092518 LOC104092526 LOC104092597 LOC104092601
LOC104092626 LOC104092627 LOC104092628 LOC104092654 LOC104092735 LOC104092801 LOC104092847 LOC104092849 LOC104092858 LOC104092896 LOC104092912 LOC104092914 LOC104092993 LOC104093008 LOC104093023 LOC104093140 LOC104093380 LOC104093457 LOC104093702 LOC104093710 LOC104093717 LOC104093738 LOC104093764 LOC104093766 LOC104093815
LOC104093817 LOC104093849 LOC104094013 LOC104094024 LOC104094028 LOC104094031 LOC104094066 LOC104094091 LOC104094096 LOC104094269 LOC104094274 LOC104094330 LOC104094408 LOC104094443 LOC104094497 LOC104094521 LOC104094536 LOC104094571 LOC104094650 LOC104094654 LOC104094717 LOC104094732 LOC104094787 LOC104094788 LOC104094796
LOC104094803 LOC104094952 LOC104094987 LOC104095010 LOC104095079 LOC104095147 LOC104095341 LOC104095346 LOC104095350 LOC104095422 LOC104095423 LOC104095559 LOC104095617 LOC104095673 LOC104095674 LOC104095917 LOC104095920 LOC104095929 LOC104095993 LOC104096104 LOC104096154 LOC104096228 LOC104096303 LOC104096414 LOC104096523
LOC104096533 LOC104096534 LOC104096680 LOC104096760 LOC104096800 LOC104096820 LOC104096980 LOC104097001 LOC104097015 LOC104097034 LOC104097065 LOC104097097 LOC104097109 LOC104097161 LOC104097222 LOC104097315 LOC104097336 LOC104097368 LOC104097452 LOC104097457 LOC104097501 LOC104097526 LOC104097528 LOC104097538 LOC104097587
LOC104097657 LOC104097663 LOC104097685 LOC104097727 LOC104097760 LOC104097790 LOC104097803 LOC104097865 LOC104097925 LOC104098056 LOC104098057 LOC104098174 LOC104098186 LOC104098294 LOC104098322 LOC104098327 LOC104098381 LOC104098393 LOC104098620 LOC104098651 LOC104098717 LOC104098734 LOC104098739 LOC104098771 LOC104098790
LOC104098996 LOC104099001 LOC104099059 LOC104099127 LOC104099135 LOC104099145 LOC104099152 LOC104099249 LOC104099376 LOC104099429 LOC104099544 LOC104099686 LOC104099690 LOC104099749 LOC104099751 LOC104099872 LOC104099973 LOC104099975 LOC104100036 LOC104100087 LOC104100115 LOC104100128 LOC104100171 LOC104100201 LOC104100241
LOC104100265 LOC104100267 LOC104100311 LOC104100440 LOC104100484 LOC104100617 LOC104100655 LOC104100821 LOC104100823 LOC104100832 LOC104100872 LOC104100889 LOC104100896 LOC104100934 LOC104100988 LOC104100997 LOC104101004 LOC104101023 LOC104101045 LOC104101084 LOC104101106 LOC104101377 LOC104101507 LOC104101522 LOC104101542
LOC104101549 LOC104101580 LOC104101602 LOC104101678 LOC104101689 LOC104101723 LOC104101724 LOC104101765 LOC104101780 LOC104101830 LOC104101906 LOC104101913 LOC104101963 LOC104101984 LOC104101987 LOC104101995 LOC104102026 LOC104102046 LOC104102088 LOC104102138 LOC104102143 LOC104102185 LOC104102212 LOC104102221 LOC104102223
LOC104102248 LOC104102353 LOC104102374 LOC104102417 LOC104102472 LOC104102505 LOC104102555 LOC104102565 LOC104102569 LOC104102607 LOC104102652 LOC104102695 LOC104102753 LOC104102765 LOC104102767 LOC104102809 LOC104102830 LOC104102873 LOC104102898 LOC104102922 LOC104103039 LOC104103040 LOC104103066 LOC104103112 LOC104103323
LOC104103343 LOC104103434 LOC104103436 LOC104103454 LOC104103455 LOC104103474 LOC104103537 LOC104103599 LOC104103677 LOC104103694 LOC104103726 LOC104103761 LOC104103962 LOC104103982 LOC104104018 LOC104104081 LOC104104193 LOC104104195 LOC104104280 LOC104104336 LOC104104342 LOC104104395 LOC104104422 LOC104104495 LOC104104722
LOC104104747 LOC104104753 LOC104104816 LOC104104817 LOC104104855 LOC104104866 LOC104104959 LOC104104982 LOC104104986 LOC104105016 LOC104105133 LOC104105148 LOC104105161 LOC104105217 LOC104105242 LOC104105259 LOC104105378 LOC104105402 LOC104105436 LOC104105476 LOC104105568 LOC104105575 LOC104105654 LOC104105743 LOC104105791
LOC104105837 LOC104105846 LOC104105859 LOC104105867 LOC104105881 LOC104105962 LOC104105995 LOC104106017 LOC104106019 LOC104106033 LOC104106089 LOC104106154 LOC104106157 LOC104106168 LOC104106301 LOC104106356 LOC104106413 LOC104106537 LOC104106596 LOC104106607 LOC104106680 LOC104106700 LOC104106714 LOC104106727 LOC104106733
LOC104106769 LOC104106796 LOC104106885 LOC104106896 LOC104106932 LOC104106957 LOC104106960 LOC104107005 LOC104107012 LOC104107083 LOC104107084 LOC104107099 LOC104107100 LOC104107130 LOC104107132 LOC104107152 LOC104107181 LOC104107279 LOC104107462 LOC104107629 LOC104107661 LOC104107668 LOC104107680 LOC104107835 LOC104107894
LOC104107906 LOC104107992 LOC104108064 LOC104108088 LOC104108092 LOC104108310 LOC104108314 LOC104108318 LOC104108325 LOC104108335 LOC104108347 LOC104108377 LOC104108486 LOC104108535 LOC104108568 LOC104108616 LOC104108643 LOC104108656 LOC104108817 LOC104108834 LOC104108988 LOC104109012 LOC104109019 LOC104109030 LOC104109050
LOC104109066 LOC104109141 LOC104109224 LOC104109251 LOC104109397 LOC104109413 LOC104109414 LOC104109463 LOC104109476 LOC104109545 LOC104109547 LOC104109575 LOC104109583 LOC104109637 LOC104109642 LOC104109684 LOC104109707 LOC104109783 LOC104109805 LOC104109848 LOC104109874 LOC104109983 LOC104110102 LOC104110122 LOC104110255
LOC104110295 LOC104110339 LOC104110396 LOC104110451 LOC104110486 LOC104110489 LOC104110559 LOC104110630 LOC104110633 LOC104110646 LOC104110647 LOC104110648 LOC104110649 LOC104110713 LOC104110736 LOC104110758 LOC104110768 LOC104110780 LOC104110797 LOC104110861 LOC104110944 LOC104110982 LOC104111001 LOC104111011 LOC104111176
LOC104111183 LOC104111189 LOC104111221 LOC104111243 LOC104111271 LOC104111283 LOC104111284 LOC104111388 LOC104111425 LOC104111459 LOC104111462 LOC104111480 LOC104111492 LOC104111655 LOC104111694 LOC104111751 LOC104111870 LOC104111897 LOC104111916 LOC104111937 LOC104111949 LOC104111977 LOC104112028 LOC104112030 LOC104112053
LOC104112205 LOC104112212 LOC104112218 LOC104112265 LOC104112380 LOC104112516 LOC104112556 LOC104112557 LOC104112666 LOC104112675 LOC104112681 LOC104112778 LOC104112815 LOC104112829 LOC104112833 LOC104112848 LOC104112905 LOC104112952 LOC104112974 LOC104112987 LOC104113142 LOC104113194 LOC104113289 LOC104113363 LOC104113377
LOC104113446 LOC104113468 LOC104113537 LOC104113552 LOC104113631 LOC104113661 LOC104113682 LOC104113697 LOC104113724 LOC104113848 LOC104113869 LOC104113949 LOC104114006 LOC104114023 LOC104114029 LOC104114120 LOC104114126 LOC104114131 LOC104114157 LOC104114190 LOC104114215 LOC104114219 LOC104114238 LOC104114271 LOC104114279
LOC104114454 LOC104114496 LOC104114538 LOC104114600 LOC104114665 LOC104114686 LOC104114755 LOC104114762 LOC104114836 LOC104114977 LOC104115026 LOC104115027 LOC104115029 LOC104115069 LOC104115072 LOC104115130 LOC104115156 LOC104115207 LOC104115215 LOC104115217 LOC104115311 LOC104115336 LOC104115337 LOC104115350 LOC104115351
LOC104115623 LOC104115635 LOC104115687 LOC104115707 LOC104115728 LOC104115780 LOC104115858 LOC104115864 LOC104115983 LOC104116088 LOC104116229 LOC104116230 LOC104116283 LOC104116328 LOC104116374 LOC104116437 LOC104116483 LOC104116524 LOC104116604 LOC104116662 LOC104116718 LOC104116721 LOC104116722 LOC104116829 LOC104116839
LOC104116844 LOC104116966 LOC104117124 LOC104117149 LOC104117158 LOC104117160 LOC104117169 LOC104117174 LOC104117194 LOC104117246 LOC104117279 LOC104117298 LOC104117347 LOC104117409 LOC104117479 LOC104117575 LOC104117644 LOC104117902 LOC104117922 LOC104118162 LOC104118183 LOC104118193 LOC104118211 LOC104118289 LOC104118303
LOC104118382 LOC104118386 LOC104118421 LOC104118455 LOC104118521 LOC104118575 LOC104118712 LOC104118726 LOC104118794 LOC104118809 LOC104118838 LOC104118903 LOC104118915 LOC104118932 LOC104118999 LOC104119015 LOC104119017 LOC104119050 LOC104119077 LOC104119078 LOC104119086 LOC104119097 LOC104119181 LOC104119185 LOC104119275
LOC104119302 LOC104119403 LOC104119437 LOC104119459 LOC104119482 LOC104119488 LOC104119494 LOC104119538 LOC104119543 LOC104119617 LOC104119660 LOC104119692 LOC104119778 LOC104119789 LOC104119811 LOC104119814 LOC104119838 LOC104119875 LOC104119928 LOC104119973 LOC104120075 LOC104120179 LOC104120205 LOC104120218 LOC104120234
LOC104120257 LOC104120277 LOC104120346 LOC104120356 LOC104120501 LOC104120512 LOC104120517 LOC104120518 LOC104120537 LOC104120542 LOC104120683 LOC104120709 LOC104120733 LOC104120767 LOC104120787 LOC104120797 LOC104120897 LOC104120929 LOC104120964 LOC104120973 LOC104120991 LOC104120996 LOC104121052 LOC104121123 LOC104121132
LOC104121157 LOC104121161 LOC104121188 LOC104121219 LOC104121254 LOC104121255 LOC104121484 LOC104121487 LOC104121500 LOC104121557 LOC104121692 TRNAK-UUU TRNAN-GUU TRNAT-AGU

Regulon: LOC104087211 targets
